Ergosterol biosynthesis in Zasmidium cellare ATCC 36951

Class: Steroid metabolism. Proteins placed by automatic annotation (unreviewed entries).

Other members. Genes: M409DRAFT_67067 (A0A6A6CGC0)
